A KEGG organism pathway
Organism: Geminocystis sp. NIES-3708 (Prokaryotes > Bacteria > Cyanobacteriota > Geminocystis)
Genes are placed on KEGG's reference pathway by orthology. The organism may not use every step.

## Reaction sequence 1 (genes listed for only part of it)
1) Formaldehyde => Glycerone. Reaction R01440. No gene is listed for this step.
2) Glycerone => Glycerone phosphate. Reaction R01011. No gene is listed for this step.
3) Glycerone phosphate <=> D-Fructose 1,6-bisphosphate. D-Fructose 1,6-bisphosphate <=> Glycerone phosphate + D-Glyceraldehyde 3-phosphate (R01068, EC 4.1.2.13). Catalysed by fructose-bisphosphate aldolase, class II: GM3708_2727.
4) D-Fructose 1,6-bisphosphate => D-Fructose 6-phosphate. D-Fructose 1,6-bisphosphate + H2O <=> D-Fructose 6-phosphate + Orthophosphate (R00762, EC 3.1.3.11). Catalysed by fructose-1,6-bisphosphatase I: GM3708_282; fructose-1,6-bisphosphatase II / sedoheptulose-1,7-bisphosphatase: GM3708_511.

## Further reactions
  Glycine => L-Serine. 5,10-Methylenetetrahydrofolate + Glycine + H2O <=> Tetrahydrofolate + L-Serine (R00945, EC 2.1.2.1). Catalysed by glycine hydroxymethyltransferase: GM3708_3107.
  2-Phospho-D-glycerate <=> Phosphoenolpyruvate. 2-Phospho-D-glycerate <=> Phosphoenolpyruvate + H2O (R00658, EC 4.2.1.11). Catalysed by enolase 1/2/3: GM3708_160.
  Phosphoenolpyruvate => Oxaloacetate. Orthophosphate + Oxaloacetate <=> H2O + Phosphoenolpyruvate + CO2 (R00345, EC 4.1.1.31). Catalysed by phosphoenolpyruvate carboxylase: GM3708_1979.
  Oxaloacetate => (S)-Malate. (S)-Malate + NAD+ <=> Oxaloacetate + NADH + H+ (R00342, EC 1.1.1.37). Catalysed by malate dehydrogenase: GM3708_3239.
  Acetate <=> Acetyl phosphate. ATP + Acetate <=> ADP + Acetyl phosphate (R00315, EC 2.7.2.1). Catalysed by acetate kinase: GM3708_3094.
  Acetate <=> Acetyl-CoA. ATP + Acetate + CoA <=> AMP + Diphosphate + Acetyl-CoA (R00235, EC 6.2.1.1). Catalysed by acetyl-CoA synthetase: GM3708_1522.
  5-Amino-6-(1-D-ribitylamino)uracil => 5-Amino-5-(4-hydroxybenzyl)-6-(D-ribitylimino)-5,6-dihydrouracil. 5-Amino-6-(1-D-ribitylamino)uracil + L-Tyrosine + S-Adenosyl-L-methionine <=> 5-Amino-5-(4-hydroxybenzyl)-6-(D-ribitylimino)-5,6-dihydrouracil + Iminoglycine + L-Methionine + 5'-Deoxyadenosine (R12161, EC 2.5.1.147). Catalysed by 5-amino-6-(D-ribitylamino)uracil---L-tyrosine 4-hydroxyphenyl transferase: GM3708_16.
  5-Amino-5-(4-hydroxybenzyl)-6-(D-ribitylimino)-5,6-dihydrouracil => 7,8-Didemethyl-8-hydroxy-5-deazariboflavin. 5-Amino-5-(4-hydroxybenzyl)-6-(D-ribitylimino)-5,6-dihydrouracil + S-Adenosyl-L-methionine <=> 7,8-Didemethyl-8-hydroxy-5-deazariboflavin + Ammonia + L-Methionine + 5'-Deoxyadenosine (R12162, EC 4.3.1.32). Catalysed by 7,8-didemethyl-8-hydroxy-5-deazariboflavin synthase: GM3708_2402.
  (2R)-O-Phospho-3-sulfolactate => (2R)-3-Sulfolactate. (2R)-O-Phospho-3-sulfolactate + H2O <=> (2R)-3-Sulfolactate + Orthophosphate (R05789, EC 3.1.3.71). Catalysed by 2-phosphosulfolactate phosphatase: GM3708_3144.
  (2R)-3-Sulfolactate => 3-Sulfopyruvate. (2R)-3-Sulfolactate + NAD+ <=> 3-Sulfopyruvate + NADH + H+ (R07136, EC 1.1.1.37). Catalysed by malate dehydrogenase: GM3708_3239.
  D-Fructose 6-phosphate => D-Fructose 1,6-bisphosphate. ATP + D-Fructose 6-phosphate <=> ADP + D-Fructose 1,6-bisphosphate (R00756, EC 2.7.1.11). Catalysed by ATP-dependent phosphofructokinase / diphosphate-dependent phosphofructokinase: GM3708_3074.
  3-Phospho-D-glycerate => 3-Phosphonooxypyruvate. 3-Phospho-D-glycerate + NAD+ <=> 3-Phosphonooxypyruvate + NADH + H+ (R01513, EC 1.1.1.95). Catalysed by D-3-phosphoglycerate dehydrogenase / 2-oxoglutarate reductase: GM3708_2393.
  L-Serine => 5,10-Methylenetetrahydromethanopterin. L-Serine + 5,6,7,8-Tetrahydromethanopterin <=> 5,10-Methylenetetrahydromethanopterin + Glycine + H2O (R09099, EC 2.1.2.1). Catalysed by glycine hydroxymethyltransferase: GM3708_3107.
  2-Phospho-D-glycerate <=> 3-Phospho-D-glycerate (R01518, EC 5.4.2.12). Catalysed by 2,3-bisphosphoglycerate-independent phosphoglycerate mutase: GM3708_3420.
  Pyruvate => Phosphoenolpyruvate. ATP + Pyruvate + H2O <=> AMP + Phosphoenolpyruvate + Orthophosphate (R00199, EC 2.7.9.2). Catalysed by pyruvate, water dikinase: GM3708_177, GM3708_3288.
  S-(Hydroxymethyl)glutathione => S-Formylglutathione. S-(Hydroxymethyl)glutathione + NAD+ <=> S-Formylglutathione + NADH + H+ (R06983, EC 1.1.1.284). Catalysed by S-(hydroxymethyl)glutathione dehydrogenase / alcohol dehydrogenase: GM3708_3328.

The pathway described above: Methane metabolism - Geminocystis sp. NIES-3708
KEGG pathway gee00680
Class: Metabolism > Energy metabolism

Methane is metabolized principally by methanotrophs and methanogens in the global carbon cycle. Methanotrophs consume methane as the only source of carbon, while methanogens produce methane as a metabolic byproduct. Methylotrophs, which are microorganisms that can obtain energy for growth by oxidizing one-carbon compounds, such as methanol and methane, are situated between methanotrophs and methanogens. Methanogens can obtain energy for growth by converting a limited number of substrates to methane under anaerobic conditions. Three types of methanogenic pathways are known: CO2 to methane, methanol to methane, and acetate to methane. Methanogens use 2-mercaptoethanesulfonate (CoM; coenzyme M) as the terminal methyl carrier in methanogenesis and have four enzymes for CoM biosynthesis. Coenzyme B-Coenzyme M heterodisulfide reductase (Hdr), requiring for the final reaction steps of methanogenic pathway, is divided into two types: cytoplasmic HdrABC in most methanogens and membrane-bound HdrED in Methanosarcina species. In methanotrophs and methyltrophs methane is oxidized to form formaldehyde, which is at the diverging point for further oxidation to CO2 for energy source and assimilation for biosynthesis. There are three pathways that convert formaldehyde to C2 or C3 compounds: serine pathway, ribulose monophosphate pathway, and xylulose monophosphate pathway. The first two pathways are found in prokaryotes and the third is found in yeast. As a special case of methylotrophs, various amines can be used as carbon sources in trimethylamine metabolism.
